Peptidyl-diphthamide biosynthesis in Colletotrichum plurivorum

Class: Protein modification. Proteins placed by automatic annotation (unreviewed entries).

Member: 2-(3-amino-3-carboxypropyl)histidine synthase (EC 2.5.1.108). Genes: CPLU01_07663 (A0A8H6KFC9)
  L-histidyl-[translation elongation factor 2] + S-adenosyl-L-methionine = 2-[(3S)-amino-3-carboxypropyl]-L-histidyl-[translation elongation factor 2] + S-methyl-5'-thioadenosine + H(+) [RHEA:36783]
Member: diphthine methyl ester synthase (EC 2.1.1.314). Genes: CPLU01_13880 (A0A8H6N0Y2)
  2-[(3S)-amino-3-carboxypropyl]-L-histidyl-[translation elongation factor 2] + 4 S-adenosyl-L-methionine = diphthine methyl ester-[translation elongation factor 2] + 4 S-adenosyl-L-homocysteine + 3 H(+) [RHEA:42652]
Member. Genes: CPLU01_06897 (A0A8H6NF79)
  2 [3Fe-4S](0)-[protein] + 2 Fe(2+)-[Dph3] + NADH = 2 [4Fe-4S](1+)-[protein] + 2 [Dph3] + NAD(+) + H(+) [RHEA:71239]
  [3Fe-4S](1+)-[protein] + Fe(2+)-[Dph3] = [3Fe-4S](0)-[protein] + Fe(3+)-[Dph3] [RHEA:71235]
Other members. Genes: CPLU01_06734 (A0A8H6KH75), CPLU01_00679 (A0A8H6NRC4)
